A KEGG organism pathway
Organism: Marinomonas arctica (Prokaryotes > Bacteria > other Gammaproteobacteria > Marinomonas)
Derived from the reference map by orthology, which does not show that the pathway is active here.

Reaction sequence 1:
1) Phosphatidate => CDP-diacylglycerol. CTP + Phosphatidate <=> Diphosphate + CDP-diacylglycerol (R01799, EC 2.7.7.41). Catalysed by phosphatidate cytidylyltransferase: IBG28_05190.
2) CDP-diacylglycerol => Phosphatidylserine. CDP-diacylglycerol + L-Serine <=> CMP + Phosphatidylserine (R01800, EC 2.7.8.8). Catalysed by CDP-diacylglycerol---serine O-phosphatidyltransferase: pssA (IBG28_12210); CDP-diacylglycerol---serine O-phosphatidyltransferase: pssA (IBG28_05450).
3) Phosphatidylserine => Phosphatidylethanolamine. Phosphatidylserine <=> Phosphatidylethanolamine + CO2 (R02055, EC 4.1.1.65). Catalysed by phosphatidylserine decarboxylase: psd (IBG28_12065).

Further reactions:
* 1,2-Diacyl-sn-glycerol => Phosphatidate. ATP + 1,2-Diacyl-sn-glycerol <=> ADP + Phosphatidate (R02240, EC 2.7.1.107). Catalysed by diacylglycerol kinase (ATP): IBG28_19800; diacylglycerol kinase (ATP): IBG28_01095.
* Phosphatidylcholine => 1-Acyl-sn-glycero-3-phosphocholine. Phosphatidylcholine + H2O <=> 1-Acyl-sn-glycero-3-phosphocholine + Fatty acid (R01315, EC 3.1.1.4). Catalysed by phospholipase A1/A2: IBG28_14445.
* Phosphatidylcholine => 2-Acyl-sn-glycero-3-phosphocholine. Phosphatidylcholine + H2O <=> 2-Acyl-sn-glycero-3-phosphocholine + Fatty acid (R01316, EC 3.1.1.32). Catalysed by phospholipase A1/A2: IBG28_14445.
* sn-Glycero-3-phosphocholine => sn-Glycerol 3-phosphate + Choline. sn-Glycero-3-phosphocholine + H2O <=> Choline + sn-Glycerol 3-phosphate (R01030, EC 3.1.4.46). Catalysed by glycerophosphoryl diester phosphodiesterase: IBG28_02530.
* sn-Glycerol 3-phosphate <=> Glycerone phosphate. sn-Glycerol 3-phosphate + NAD+ <=> Glycerone phosphate + NADH + H+ (R00842, EC 1.1.1.94). Catalysed by glycerol-3-phosphate dehydrogenase (NAD(P)+): IBG28_10640.
* 1-Acyl-sn-glycerol 3-phosphate => Phosphatidate. Phosphatidate + CoA <=> 1-Acyl-sn-glycerol 3-phosphate + Acyl-CoA (R02241, EC 2.3.1.51). Catalysed by 1-acyl-sn-glycerol-3-phosphate acyltransferase: IBG28_19065, IBG28_19845.
* sn-Glycerol 3-phosphate <=> Glycerone phosphate. sn-Glycerol 3-phosphate + NADP+ <=> Glycerone phosphate + NADPH + H+ (R00844, EC 1.1.1.94). Catalysed by glycerol-3-phosphate dehydrogenase (NAD(P)+): IBG28_10640.
* sn-Glycerol 3-phosphate <=> Glycerone phosphate. sn-Glycerol 3-phosphate + FAD <=> Glycerone phosphate + FADH2 (R00848, EC 1.1.5.3). Catalysed by glycerol-3-phosphate dehydrogenase: glpD (IBG28_02880).
* Phosphatidylserine => 2-Acyl-sn-glycero-3-phosphoserine. Phosphatidylserine + H2O <=> 2-Acyl-sn-glycero-3-phosphoserine + Fatty acid (R04034, EC 3.1.1.32). Catalysed by phospholipase A1/A2: IBG28_14445.
* Ethanolamine <=> Acetaldehyde. Ethanolamine <=> Acetaldehyde + Ammonia (R00749, EC 4.3.1.7). Catalysed by ethanolamine ammonia-lyase large subunit: IBG28_02130; ethanolamine ammonia-lyase small subunit: eutC (IBG28_02125).
* Phosphatidylethanolamine => 1-Acyl-sn-glycero-3-phosphoethanolamine. Phosphatidylethanolamine + H2O <=> 1-Acyl-sn-glycero-3-phosphoethanolamine + Fatty acid (R02053, EC 3.1.1.4). Catalysed by phospholipase A1/A2: IBG28_14445.
* sn-Glycero-3-phosphoethanolamine => Ethanolamine + sn-Glycerol 3-phosphate. sn-Glycero-3-phosphoethanolamine + H2O <=> Ethanolamine + sn-Glycerol 3-phosphate (R01470, EC 3.1.4.46). Catalysed by glycerophosphoryl diester phosphodiesterase: IBG28_02530.
* Phosphatidylethanolamine => 2-Acyl-sn-glycero-3-phosphoethanolamine. Phosphatidylethanolamine + H2O <=> 2-Acyl-sn-glycero-3-phosphoethanolamine + Fatty acid (R02054, EC 3.1.1.32). Catalysed by phospholipase A1/A2: IBG28_14445.
* CDP-diacylglycerol => Phosphatidylglycerophosphate. CDP-diacylglycerol + sn-Glycerol 3-phosphate <=> CMP + Phosphatidylglycerophosphate (R01801, EC 2.7.8.5). Catalysed by CDP-diacylglycerol---glycerol-3-phosphate 3-phosphatidyltransferase: pgsA (IBG28_14185).
* Phosphatidylglycerophosphate => Phosphatidylglycerol. Phosphatidylglycerophosphate + H2O <=> Phosphatidylglycerol + Orthophosphate (R02029, EC 3.1.3.27). Catalysed by phosphatidylglycerophosphatase A: IBG28_18965.
* Phosphatidylglycerol => Cardiolipin. 2 Phosphatidylglycerol <=> Cardiolipin + Glycerol (R07390, EC 2.7.8.-). Catalysed by cardiolipin synthase A/B: cls (IBG28_05515).

Name of this pathway: Glycerophospholipid metabolism - Marinomonas arctica
KEGG pathway mard00564
Class: Metabolism > Lipid metabolism

Modules complete in this genome:
* Phosphatidylethanolamine (PE) biosynthesis, PA => PS => PE (M00093)
